# Predicted complex CSNK1A1L-MDM4-PELI1
Organism: Homo sapiens
Complex Portal accession: CPX-16697

Components:
MDM4 (Protein Mdm4, UniProt O15151)
CSNK1A1L (Casein kinase I isoform alpha-like, UniProt Q8N752)
PELI1 (E3 ubiquitin-protein ligase pellino homolog 1, UniProt Q96FA3)

hu.MAP: huMAP3_06168.1
Evidence: machine learning method evidence used in automatic assertion (ECO:0008004)